ADP-L-glycero-beta-D-manno-heptose biosynthesis in Gallibacterium salpingitidis

Class: Nucleotide-sugar biosynthesis. Proteins placed by automatic annotation (unreviewed entries).

Sub-pathway: ADP-L-glycero-beta-D-manno-heptose from D-glycero-beta-D-manno-heptose 7-phosphate
Step 1 of 4: D-glycero-beta-D-manno-heptose-7-phosphate kinase (EC 2.7.1.167); D-glycero-beta-D-manno-heptose 1-phosphate adenylyltransferase (EC 2.7.7.70). Genes: hldE (QS62_04265, A0A1A7NYC0)
  D-glycero-beta-D-manno-heptose 7-phosphate + ATP = D-glycero-beta-D-manno-heptose 1,7-bisphosphate + ADP + H(+) [RHEA:27473]
  D-glycero-beta-D-manno-heptose 1-phosphate + ATP + H(+) = ADP-D-glycero-beta-D-manno-heptose + diphosphate [RHEA:27465]
Step 4 of 4: ADP-glyceromanno-heptose 6-epimerase (EC 5.1.3.20). Genes: rfaD (QS62_06055, A0A1A7P036)
  ADP-D-glycero-beta-D-manno-heptose = ADP-L-glycero-beta-D-manno-heptose [RHEA:17577]
